Sulfur Metabolism (SMP0422571)

Organism: Odoribacter laneus YIT 12061
Category: Metabolite Pathway / Metabolic
Propagated by homology from SMP0000939

Summary
The sulfur metabolism pathway starts in three possible ways. The first is the uptake of sulfate through an active transport reaction via a sulfate transport system containing an ATP-binding protein which hydrolyses ATP. Sulfate is converted by the sulfate adenylyltransferase enzymatic complex to adenosine phosphosulfate through the addition of adenine from a molecule of ATP, along with one phosphate group. Adenosine phosphosulfate is further converted to phoaphoadenosine phosphosulfate through an ATP hydrolysis and dehydrogenation reaction by the adenylyl-sulfate kinase. Phoaphoadenosine phosphosulfate is finally dehydrogenated and converted to sulfite by phosphoadenosine phosphosulfate reductase. This reaction requires magnesium, and adenosine 3',5'-diphosphate is the bi-product. A thioredoxin is also oxidized. Sulfite can also be produced from the dehydrogenation of cyanide along with the conversion of thiosulfate to thiocyanate by the thiosulfate sulfurtransferase enzymatic complex. Sulfite next undergoes a series of reactions that lead to the production of pyruvic acid, which is a precursor for pathways such as gluconeogenesis. The first reaction in this series is the conversion of sulfite to hydrogen sulfide through hygrogenation and the deoxygenation of sulfite to form a water molecule. The reaction is catalyzed by the sulfite reductase [NADPH] flavoprotein alpha and beta components. Siroheme, 4Fe-4S, flavin mononucleotide, and FAD function as cofactors or prosthetic groups. Hydrogen sulfide next undergoes dehydrogenation in a reversible reaction to form L-Cysteine and acetic acid, via the cysteine synthase complex and the coenzyme pyridoxal 5'-phosphate. L-Cysteine is dehydrogenated and converted to 2-aminoacrylic acid (a bronsted acid) and hydrogen sulfide(which may be reused) by a larger enzymatic complex composed of cysteine synthase A/B, protein malY, cystathionine-β-lyase, and tryptophanase, along with the coenzyme pyridoxal 5'-phosphate. 2-aminoacrylic acid isomerizes to 2-iminopropanoate, which along with a water molecule and a hydrogen ion is lastly converted to pyruvic acid and ammonium in a spontaneous fashion. The second possible initial starting point for sulfur metabolism is the import of taurine(an alternate sulfur source) into the cytoplasm via the taurine ABC transporter complex. Taurine, oxoglutaric acid, and oxygen are converted to sulfite by the alpha-ketoglutarate-dependent taurine dioxygenase. Carbon dioxide, succinic acid, and aminoacetaldehyde are bi-products of this reaction. Sulfite next enters pyruvic acid synthesis as already described. The third variant of sulfur metabolism starts with the import of an alkyl sulfate into the cytoplasm via an aliphatic sulfonate ABC transporter complex which hydrolyses ATP. The alkyl sulfate is dehydrogenated and along with oxygen is converted to sulfite and an aldehyde by the FMNH2-dependent alkanesulfonate monooxygenase enzyme. Water and flavin mononucleotide(which is used in a subsequent reaction as a prosthetic group) are also produced. Sulfite is next converted to pyruvic acid by the process already described.

Reactions among these elements
1. 2-Aminoacrylic acid => 2-iminopropanoate
2. 2-iminopropanoate + Water + Hydrogen Ion => Ammonium + Pyruvic acid
3. O-Acetylserine + Hydrogen sulfide => Hydrogen Ion + Acetic acid + L-Cysteine; enzyme: cysteine synthase
4. O-Acetylserine => Hydrogen Ion + Acetic acid + L-Cysteine; enzyme: cysteine synthase
5. Adenosine triphosphate + Adenosine phosphosulfate => Adenosine diphosphate + Phosphoadenosine phosphosulfate; enzyme: Adenylyl-sulfate kinase

Compounds and other labels in the diagram
2-Aminoacrylic acid; 2-iminopropanoate; 4Fe-4S; ABC Transporter; Acetic acid; Adenosine; Adenosine 3',5'-diphosphate; Adenosine phosphosulfate; alkylsulfonate; Aminoacetaldehyde; Amino acid; Ammonium; an aldehyde; Cyanide; FAD; Flavin Mononucleotide; FMNH2; Hydrogen sulfide; L-Cysteine; Magnesium; NADP; NADPH; O-Acetylserine; oxidized thioredoxin ; Oxoglutaric acid; Phosphate; Phosphoadenosine phosphosulfate; Protein; Pyridoxal 5'-phosphate; Pyruvic acid; reduced thioredoxin; Siroheme; Succinic acid; Sulfate; Sulfite; Taurine; Thiocyanate; Thiosulfate